One subsystem of EMBL GEMs Borreliella japonica ATCC 51557, a genome-scale metabolic model of Borreliella japonica ATCC 51557: 4 reactions and 3 genes.
The model file names no subsystems; reactions are grouped by the subsystem or pathway that their identifiers have in BiGG, VMH, KEGG or MetaCyc, so a group may be only a fragment of its pathway.

1. Cysteine synthase  Thiosulfate, EC 2.5.1.47, 2.5.1.49, 4.2.99.8
   O-Acetyl-L-serine + Reduced thioredoxin + Thiosulfate <-> Acetate + L-Cysteine + H+ + Sulfite + Oxidized thioredoxin  (cytosol)

2. Alanyl aminopeptidase (cys-gly), EC 3.4.13.18
   Cys-Gly + H2O -> L-Cysteine + Glycine  (cytosol)
   Genes: WP_091971930.1

3. Sulfate adenyltransferase, EC 2.7.7.4
   ATP + GTP + H2O + Sulfate -> Adenosine 5'-phosphosulfate + GDP + Phosphate + Diphosphate  (cytosol)
   Genes: WP_091972162.1

4. O-acetyl-L-serine sulfhydrylase, EC 2.5.1.47
   O-Acetyl-L-serine + Thiosulfate -> Acetate + S-Sulfo-L-cysteine  (cytosol)
   Genes: WP_091972599.1

Subsystem: Cysteine Metabolism